Dimethylallyl diphosphate biosynthesis in Janthinobacterium agaricidamnosum

Class: Isoprenoid biosynthesis. Proteins placed by automatic annotation (unreviewed entries).

Sub-pathway: dimethylallyl diphosphate from (2E)-4-hydroxy-3-methylbutenyl diphosphate
Step 1 of 1: 4-hydroxy-3-methylbut-2-enyl diphosphate reductase (EC 1.17.7.4). Genes: ispH (D9M09_21030, A0A3G2EDG8)
  isopentenyl diphosphate + 2 oxidized [2Fe-2S]-[ferredoxin] + H2O = (2E)-4-hydroxy-3-methylbut-2-enyl diphosphate + 2 reduced [2Fe-2S]-[ferredoxin] + 2 H(+) [RHEA:24488]
  dimethylallyl diphosphate + 2 oxidized [2Fe-2S]-[ferredoxin] + H2O = (2E)-4-hydroxy-3-methylbut-2-enyl diphosphate + 2 reduced [2Fe-2S]-[ferredoxin] + 2 H(+) [RHEA:24825]
